Photobacterium leiognathi subsp. mandapamensis StP17.28

Carbohydrate-active enzymes of this genome, by CAZy family (locus or protein name [GenBank protein]).
Taxonomy ID: 48408
Lineage: cellular organisms; Bacteria; Pseudomonadati; Pseudomonadota; Gammaproteobacteria; Vibrionales; Vibrionaceae; Photobacterium; Photobacterium leiognathi
Glycoside Hydrolases (GH) in 31 proteins; GlycosylTransferases (GT) in 34 proteins; Polysaccharide Lyases (PL) in 1 proteins; Carbohydrate Esterases (CE) in 3 proteins; Auxiliary Activitys (AA) in 1 proteins; Carbohydrate-Binding Modules (CBM) in 19 proteins

GH2 (2): ACQY1U_21190 (EbgA) [XTW39254.1]; ACQY1U_09735 [XTW36435.1]
GH3 (1): ACQY1U_18415 (NagZ) [XTW38721.1]
GH9 (1): ACQY1U_09615 [XTW36419.1]
GH16 (1): ACQY1U_13505 [XTW37045.1]
GH18 (2): ACQY1U_03930 [XTW37977.1]; ACQY1U_08170 [XTW36159.1]
GH18+CBM5 (2): ACQY1U_16035 [XTW39513.1]; ACQY1U_17220 [XTW39735.1]
GH18+CBM5+CBM73 (1): ACQY1U_15730 [XTW39457.1]
GH19+CBM5+CBM5 (1): ACQY1U_15505 [XTW39418.1]
GH20 (3): ACQY1U_20265 [XTW39080.1]; ACQY1U_01995 [XTW37615.1]; ACQY1U_09625 [XTW36421.1]
GH23 (5): ACQY1U_06320 [XTW38415.1]; ACQY1U_16655 [XTW39627.1]; ACQY1U_01010 (MltF) [XTW37426.1]; ACQY1U_09030 (SltY) [XTW36308.1]; ACQY1U_20795 (MltC) [XTW39180.1]
GH23+CBM50+CBM50+CBM50 (1): ACQY1U_00425 [XTW37346.1]
GH63 (1): ACQY1U_21175 (YgjK) [XTW39251.1]
GH73 (2): ACQY1U_01480 (FlgJ) [XTW37516.1]; ACQY1U_07645 [XTW36061.1]
GH94 (1): ACQY1U_09630 [XTW36422.1]
GH102 (1): ACQY1U_00110 (MltA) [XTW37293.1]
GH103 (1): ACQY1U_02225 [XTW37660.1]
GH105 (1): ACQY1U_15445 [XTW39407.1]
GH154 (1): ACQY1U_15470 [XTW39412.1]
GHnc (1): ACQY1U_14770 [XTW37252.1]
GT1 (1): ACQY1U_09950 [XTW36475.1]
GT2 (10): ACQY1U_21470 [XTW39306.1]; ACQY1U_13515 [XTW37047.1]; ACQY1U_03795 [XTW37951.1]; ACQY1U_08205 [XTW36164.1]; ACQY1U_13525 [XTW37049.1]; ACQY1U_12720 [XTW36904.1]; ACQY1U_13510 [XTW37046.1]; ACQY1U_13360 [XTW37029.1]; ACQY1U_12710 [XTW36902.1]; ACQY1U_13520 [XTW37048.1]
GT4 (7): ACQY1U_13330 [XTW37023.1]; ACQY1U_13365 [XTW37030.1]; ACQY1U_13395 [XTW37036.1]; ACQY1U_07770 [XTW36084.1]; ACQY1U_20900 (fragment) [XTW39200.1]; ACQY1U_12745 [XTW36909.1]; ACQY1U_08210 [XTW36165.1]
GT9 (2): ACQY1U_12740 (WaaF) [XTW36908.1]; ACQY1U_12725 [XTW36905.1]
GT19 (1): ACQY1U_00295 (LpxB) [XTW37327.1]
GT28 (1): ACQY1U_13945 (MurG) [XTW37126.1]
GT30 (1): ACQY1U_12735 (WaaA) [XTW36907.1]
GT51 (4): ACQY1U_14165 (MrcB) [XTW37168.1]; ACQY1U_12970 [XTW36952.1]; ACQY1U_00645 (MtgA) [XTW37389.1]; ACQY1U_21105 (MrcB) [XTW39237.1]
GT119 (3): ACQY1U_00575 (MrdB) [XTW37375.1]; ACQY1U_17730 (RodA) [XTW39834.1]; ACQY1U_13940 (FtsW) [XTW37125.1]
GT121 (1): ACQY1U_12750 [XTW36910.1]
GTnc (3): ACQY1U_03785 [XTW37949.1]; ACQY1U_13380 [XTW37033.1]; ACQY1U_20890 [XTW39198.1]
PL8 (1): ACQY1U_15450 [XTW39408.1]
CE9 (2): ACQY1U_18375 (NagA) [XTW38713.1]; ACQY1U_15430 (NagA) [XTW39404.1]
CE11 (1): ACQY1U_13970 (LpxC) [XTW37131.1]
AA10+CBM5+CBM5 (1): ACQY1U_16305 [XTW39562.1]
CBM5+CBM73 (1): ACQY1U_03725 [XTW37941.1]
CBM5+CBM73+GH18 (1): ACQY1U_06495 [XTW38450.1]
CBM5+GH18+CBM5 (1): ACQY1U_06025 [XTW38371.1]
CBM50 (5): ACQY1U_21095 [XTW39235.1]; ACQY1U_14615 [XTW38706.1]; ACQY1U_17165 (LysM) [XTW39725.1]; ACQY1U_11720 [XTW36724.1]; ACQY1U_02125 (MepM) [XTW37640.1]
CBM50+CBM50+CBM50 (1): ACQY1U_10525 [XTW36560.1]
CBMnc (1): ACQY1U_17360 [XTW39762.1]